Regulon: LOC106343576 targets (part 1 of 2)
Species: Brassica oleracea
Database: PlantRegMap
Product: ethylene-responsive transcription factor 7
Method: promoter motif matches that lie in conserved elements or pass the FunTFBS conservation filter

Targets with a functional binding site (FunTFBS) (595):
LOC106318962, LOC106317183, LOC106334916, LOC106297331, LOC106320527, LOC106310994, LOC106327015, LOC106323870, LOC106297405, LOC106342616, LOC106304301, LOC106336234, LOC106306612, LOC106303207, LOC106300979, LOC106331152, LOC106341802, LOC106344726, LOC106335351, LOC106318285, LOC106325138, TRNAS-UGA, LOC106324819, LOC106321545, LOC106337587,
LOC106293032, LOC106313891, LOC106339587, LOC106319323, LOC106317913, LOC106313664, LOC106316978, LOC106321975, LOC106301231, LOC106319216, LOC106324923, LOC106320796, LOC106342720, LOC106320864, LOC106296831, LOC106315918, LOC106315136, LOC106318550, LOC106310350, LOC106331709, LOC106305172, LOC106331305, LOC106312722, LOC106302914, LOC106337636,
LOC106332149, LOC106313742, LOC106310024, LOC106337391, LOC106342411, LOC106328945, LOC106298531, LOC106311565, LOC106294805, LOC106339319, LOC106314889, LOC106302240, LOC106335383, LOC106295743, LOC106298695, LOC106302232, LOC106300465, LOC106317288, LOC106302098, LOC106319316, LOC106335055, LOC106310566, LOC106335828, LOC106300185, LOC106343657,
LOC106300326, LOC106333282, LOC106333744, TRNAE-CUC, LOC106296664, LOC106344021, LOC106311187, LOC106308988, LOC106300580, LOC106331259, LOC106304306, LOC106318912, LOC106343496, LOC106318279, LOC106334387, LOC106305766, LOC106319554, LOC106292347, LOC106294441, LOC106334189, LOC106311062, LOC106294966, LOC106311267, LOC106298178, LOC106318584,
LOC106336410, LOC106329240, LOC106343698, LOC106317591, LOC106339923, LOC106312974, LOC106337724, LOC106323569, LOC106295172, LOC106301433, LOC106320960, LOC106336220, LOC106327330, LOC106311840, LOC106319861, LOC106325908, LOC106333247, LOC106334841, LOC106319663, LOC106327631, LOC106322634, LOC106308320, LOC106332254, LOC106322088, LOC106327636,
LOC106296843, LOC106316205, LOC106309814, LOC106318791, LOC106322918, LOC106327186, LOC106297892, LOC106328755, LOC106317849, LOC106309680, LOC106296522, LOC106312610, LOC106335007, LOC106329810, LOC106324525, LOC106329811, LOC106307523, LOC106330475, LOC106337024, LOC106318998, LOC106295391, LOC106307751, LOC106317561, LOC106316429, LOC106319461,
LOC106312341, LOC106308143, LOC106312923, LOC106311250, LOC106318890, LOC106309899, LOC106307078, LOC106304188, TRNAN-GUU, LOC106304448, LOC106334805, LOC106303093, LOC106307740, LOC106312037, LOC106337272, LOC106331083, LOC106319212, LOC106299329, LOC106318045, LOC106341978, LOC106296633, LOC106331149, LOC106305397, LOC106312906, LOC106312423,
LOC106331266, LOC106322635, LOC106331508, LOC106329483, LOC106344850, LOC106318100, LOC106324745, LOC106300319, LOC106324191, LOC106305960, LOC106320311, LOC106298841, LOC106309992, LOC106292499, LOC106323413, LOC106327292, LOC106319523, LOC106327335, LOC106316092, LOC106323777, LOC106304186, LOC106311926, LOC106303710, LOC106343849, LOC106307759,
LOC106301568, LOC106317633, LOC106324557, LOC106296631, LOC106320910, LOC106342603, LOC106313562, LOC106308313, LOC106293846, LOC106323047, LOC106342796, LOC106343641, LOC106296682, LOC106339484, LOC106339026, LOC106331510, LOC106326976, LOC106340207, LOC106301961, LOC106312959, LOC106328404, LOC106327328, LOC106292965, LOC106344407, LOC106339394,
LOC106312817, LOC106307463, LOC106337822, LOC106316929, LOC106318189, LOC106330298, LOC106301983, LOC106293104, LOC106296070, LOC106301478, LOC106334898, LOC106329367, LOC106319030, LOC106307218, LOC106337353, LOC106308619, LOC106326283, LOC106305559, LOC106336998, LOC106293308, LOC106332584, LOC106315213, LOC106328741, LOC106297099, LOC106341898,
LOC106333182, LOC106326558, LOC106343666, LOC106296196, LOC106299479, LOC106336302, LOC106317246, LOC106343642, LOC106343686, LOC106293122, LOC106307491, LOC106315128, LOC106313146, LOC106292330, LOC106328050, LOC106298751, LOC106313411, LOC106303261, LOC106334519, LOC106313321, LOC106301624, LOC106327465, LOC106326509, TRNAQ-UUG, LOC106342965,
LOC106307643, LOC106309014, LOC106314256, LOC106304562, LOC106334940, LOC106342109, LOC106338121, LOC106337363, LOC106319527, LOC106327179, LOC106342983, LOC106343252, LOC106319150, LOC106299595, LOC106326880, LOC106314842, LOC106317213, LOC106294440, LOC106312301, LOC106328283, LOC106309972, LOC106341541, LOC106335046, LOC106301469, LOC106298552,
LOC106339768, LOC106328265, LOC106329671, LOC106309466, LOC106313114, LOC106335190, LOC106341988, LOC106301583, LOC106332724, LOC106294479, LOC106293155, LOC106326565, LOC106322060, LOC106343866, LOC106311769, LOC106324773, LOC106328305, LOC106322624, LOC106312966, LOC106342892, LOC106340298, LOC106296562, LOC106340824, LOC106295007, LOC106325253,
LOC106323859, LOC106326668, LOC106340216, LOC106295901, LOC106319730, LOC106301656, LOC106303037, LOC106312515, LOC106318319, LOC106333609, LOC106328149, LOC106327341, LOC106328077, LOC106325768, LOC106330191, LOC106334935, LOC106341543, LOC106336104, LOC106307095, LOC106319043, LOC106328421, LOC106341096, LOC106327254, LOC106306484, LOC106296344,
LOC106323594, LOC106292867, LOC106341252, LOC106335692, LOC106309825, LOC106311868, LOC106321272, LOC106306831, LOC106305866, TRNAM-CAU, LOC106334949, LOC106322644, LOC106296593, LOC106323776, LOC106293941, LOC106298474, LOC106300224, LOC106332818, LOC106317067, LOC106304861, LOC106302748, LOC106293522, LOC106305750, LOC106308708, LOC106316208,
LOC106336232, LOC106296216, LOC106314599, LOC106308572, LOC106335369, LOC106310755, LOC106292838, LOC106303862, LOC106338830, LOC106340273, LOC106341182, LOC106296425, TRNAS-CGA, LOC106322818, LOC106303273, LOC106312835, LOC106336887, LOC106319542, LOC106300540, LOC106307865, LOC106306485, LOC106313265, LOC106298585, LOC106342604, LOC106294839,
LOC106315307, LOC106315613, LOC106334529, LOC106310989, LOC106325680, LOC106294543, LOC106302011, LOC106309802, LOC106317978, LOC106304583, LOC106303210, LOC106338222, LOC106320422, orf116, LOC106343580, LOC106311932, LOC106295912, LOC106306454, LOC106331917, LOC106302538, LOC106341343, LOC106318549, LOC106299992, LOC106307211, LOC106336463,
LOC106311842, LOC106309659, LOC106329575, LOC106299161, LOC106305257, LOC106307957, LOC106336272, LOC106343463, LOC106342319, LOC106336395, LOC106325740, LOC106343464, LOC106325851, LOC106300016, LOC106313118, LOC106320716, LOC106306455, LOC106312300, LOC106301978, LOC106304768, LOC106324662, LOC106320280, LOC106316525, LOC106300239, LOC106320560,
LOC106344001, LOC106336011, LOC106314057, LOC106326873, LOC106311994, LOC106297333, LOC106319647, LOC106329690, LOC106325216, LOC106293414, LOC106309307, LOC106315455, LOC106333167, LOC106335067, LOC106324562, LOC106331444, LOC106319575, LOC106295374, LOC106331985, LOC106295009, LOC106332820, LOC106318681, LOC106340431, LOC106335795, LOC106310153,
LOC106302397, LOC106344026, LOC106323583, LOC106330692, LOC106317818, LOC106301161, TRNAS-GCU, LOC106301425, LOC106312123, LOC106330855, LOC106333825, LOC106299335, LOC106319923, LOC106341274, LOC106336506, LOC106297686, LOC106320086, LOC106330307, LOC106331667, LOC106328758, LOC106327025, LOC106339465, LOC106300525, LOC106293507, LOC106343553,
LOC106311261, LOC106306288, LOC106330568, LOC106334014, TRNAL-CAG, LOC106308041, TRNAG-CCC, LOC106318904, LOC106300117, LOC106307690, LOC106327144, LOC106313071, LOC106305874, LOC106331966, LOC106312727, LOC106333337, LOC106344157, LOC106333809, LOC106316810, LOC106315229, LOC106341894, LOC106315173, LOC106328097, LOC106309015, LOC106328258,
LOC106332755, LOC106320083, LOC106335304, LOC106312809, LOC106300338, LOC106323271, LOC106302278, LOC106331487, LOC106299790, LOC106313141, LOC106295454, LOC106338122, LOC106300133, LOC106344654, LOC106321516, LOC106338259, LOC106297705, LOC106342091, LOC106300303, LOC106317210, LOC106311412, LOC106319198, LOC106323060, LOC106341823, LOC106339729,
LOC106319229, LOC106308728, LOC106316631, LOC106313881, LOC106309920, LOC106332091, LOC106330542, LOC106341144, LOC106293368, LOC106313601, LOC106296901, LOC106334630, LOC106335184, LOC106337307, LOC106296324, LOC106343248, LOC106319619, LOC106320288, LOC106304793, LOC106305142, LOC106321020, LOC106334300, LOC106306951, LOC106341814, LOC106294870,
LOC106299001, LOC106312256, LOC106342531, LOC106331579, LOC106298286, LOC106293031, LOC106328432, LOC106300187, TRNAV-CAC, TRNAF-GAA, LOC106334249, LOC106298665, LOC106312251, LOC106308325, LOC106308469, LOC106310245, TRNAK-UUU, LOC106325556, LOC106326975, LOC106327321

Targets with a motif in a conserved element (2153):
LOC106320776, LOC106318194, LOC106333273, LOC106329325, LOC106312441, LOC106332058, LOC106332852, LOC106308701, LOC106336016, LOC106314970, LOC106299969, LOC106331593, LOC106316783, LOC106312325, LOC106326149, LOC106299821, LOC106305979, LOC106307917, LOC106311760, LOC106342745, LOC106324723, LOC106312931, LOC106308811, LOC106294533, LOC106315838,
LOC106319168, LOC106294620, LOC106304114, LOC106318894, LOC106296559, LOC106331987, LOC106301349, LOC106303565, LOC106318865, LOC106337427, LOC106305626, LOC106295464, LOC106295712, LOC106326726, LOC106323117, LOC106336338, LOC106310856, LOC106342024, LOC106337354, LOC106343837, LOC106344044, LOC106294757, LOC106324437, LOC106318298, LOC106323237,
LOC106334701, LOC106292528, LOC106293580, LOC106298291, LOC106305308, LOC106294637, LOC106297003, LOC106312263, LOC106313403, LOC106339517, LOC106327864, LOC106294657, LOC106335932, LOC106332200, LOC106329787, LOC106307557, LOC106319021, LOC106293704, LOC106320613, LOC106294292, LOC106323400, LOC106313575, LOC106335280, LOC106313569, LOC106317321,
LOC106343517, LOC106339690, LOC106308424, LOC106336158, LOC106341867, LOC106324695, LOC106335087, LOC106318089, LOC106334624, LOC106336075, LOC106300423, LOC106331566, LOC106324174, LOC106328370, LOC106332834, LOC106320353, LOC106306473, LOC106319598, LOC106328402, LOC106307995, LOC106300507, LOC106310376, LOC106309667, LOC106313135, LOC106344041,
LOC106292167, LOC106319266, LOC106303556, LOC106335106, LOC106306321, LOC106309433, LOC106316683, LOC106301775, LOC106332206, LOC106328406, LOC106320980, LOC106317895, LOC106334121, LOC106335355, TRNAD-GUC, LOC106326424, LOC106318329, LOC106295725, LOC106319782, LOC106329000, LOC106318313, LOC106342824, LOC106332146, LOC106343018, LOC106316350,
LOC106343430, LOC106300029, LOC106310838, LOC106318072, LOC106327453, LOC106330946, LOC106342132, LOC106343870, LOC106337375, LOC106334268, LOC106305384, LOC106317838, LOC106308077, LOC106335834, LOC106305790, LOC106301975, LOC106326126, LOC106334100, LOC106326990, LOC106313673, LOC106323235, LOC106310384, LOC106306175, LOC106325380, LOC106319291,
LOC106328652, LOC106339520, LOC106293902, LOC106328296, LOC106331753, LOC106330290, LOC106308062, LOC106317875, LOC106329102, LOC106329831, LOC106316571, LOC106318949, LOC106301457, LOC106311715, LOC106320111, LOC106310003, LOC106335608, LOC106341287, LOC106306588, LOC106303492, LOC106312506, LOC106294662, LOC106293034, LOC106312958, LOC106339640,
LOC106301499, LOC106305535, LOC106294698, LOC106311378, LOC106339561, LOC106310169, LOC106321483, LOC106311884, LOC106298573, LOC106315748, LOC106344884, LOC106294520, LOC106310224, LOC106310059, LOC106331745, LOC106319156, LOC106329365, LOC106298569, LOC106328142, LOC106312667, LOC106344164, LOC106344562, LOC106292752, LOC106300914, LOC106302942,
LOC106324640, LOC106344272, LOC106300023, LOC106295544, LOC106328320, LOC106319478, LOC106326091, LOC106332593, LOC106317881, LOC106319003, LOC106340843, LOC106343136, LOC106305798, LOC106319333, LOC106307554, LOC106306546, LOC106315384, LOC106329913, LOC106333437, LOC106298071, LOC106303730, LOC106343602, LOC106345101, LOC106297809, LOC106327352,
LOC106338924, LOC106323259, LOC106305972, LOC106314937, LOC106296729, LOC106293471, LOC106306728, LOC106309159, LOC106294815, LOC106342407, LOC106319573, LOC106324919, LOC106306127, LOC106309394, LOC106292675, LOC106302101, LOC106309677, LOC106319362, LOC106318648, LOC106327459, LOC106304035, LOC106295513, LOC106318308, LOC106318739, LOC106300609,
TRNAA-AGC, LOC106331621, LOC106331276, LOC106306149, LOC106314179, LOC106302192, TRNAL-AAG, LOC106332987, LOC106335044, LOC106308082, LOC106299589, LOC106293120, LOC106302392, LOC106327165, LOC106325963, LOC106295598, LOC106337102, LOC106339047, LOC106318062, LOC106331029, LOC106342128, LOC106300277, LOC106324703, LOC106334379, LOC106296015,
LOC106338768, LOC106336777, LOC106320587, LOC106322447, LOC106306389, LOC106333835, LOC106300876, LOC106329926, LOC106324959, LOC106319443, LOC106329936, LOC106334445, LOC106315029, LOC106344928, LOC106309816, LOC106297345, LOC106341302, LOC106335690, LOC106334460, LOC106329687, LOC106320247, LOC106312372, LOC106332915, LOC106300121, LOC106342226,
LOC106297036, LOC106315571, LOC106342724, LOC106292339, LOC106299718, LOC106293409, LOC106337416, LOC106301435, LOC106309546, LOC106334954, LOC106305575, LOC106309879, LOC106312378, LOC106333067, LOC106330452, LOC106316661, LOC106307731, LOC106318952, LOC106318650, LOC106311485, LOC106343770, LOC106307907, LOC106313952, LOC106296934, LOC106299916,
LOC106300241, LOC106300150, LOC106298469, LOC106292781, LOC106295197, LOC106295387, LOC106298674, LOC106322442, LOC106324688, LOC106307928, LOC106304190, LOC106337728, LOC106304611, LOC106307686, LOC106310652, LOC106335668, LOC106327185, LOC106313301, LOC106326740, LOC106332847, LOC106339168, LOC106303783, LOC106315946, LOC106304943, LOC106329553,
LOC106308083, LOC106319038, LOC106292201, LOC106330788, LOC106327610, LOC106306808, LOC106331664, LOC106336544, LOC106327683, LOC106305912, LOC106296412, LOC106323056, LOC106294521, LOC106301493, LOC106292286, LOC106309687, LOC106306364, LOC106337447, LOC106313293, LOC106336513, LOC106313618, LOC106310558, LOC106342389, LOC106315351, LOC106335787,
LOC106321648, LOC106333359, LOC106296268, LOC106333176, LOC106332752, LOC106332285, LOC106296881, TRNAS-AGA, LOC106316254, LOC106296790, LOC106293057, LOC106316459, LOC106312581, LOC106307166, LOC106315756, LOC106318558, LOC106340820, LOC106295471, LOC106339496, LOC106342329, LOC106315717, LOC106333252, LOC106320402, LOC106303628, LOC106341380,
LOC106316069, LOC106307883, LOC106325691, LOC106342488, LOC106301418, LOC106337436, LOC106294267, LOC106311547, LOC106322778, LOC106328655, LOC106329243, LOC106294972, LOC106309751, LOC106307591, LOC106311347, LOC106292196, LOC106328026, LOC106333454, LOC106327174, LOC106300586, LOC106300453, LOC106300709, LOC106292258, LOC106334579, LOC106311567,
LOC106339474, LOC106343008, LOC106312068, LOC106330924, LOC106303302, LOC106314012, LOC106328179, LOC106331506, LOC106292548, LOC106318232, LOC106329090, LOC106311404, LOC106307505, LOC106315813, LOC106319400, LOC106317925, LOC106322567, LOC106336656, LOC106318631, LOC106344570, LOC106295413, LOC106315458, LOC106306730, LOC106299848, LOC106323663,
LOC106328020, LOC106337701, LOC106319367, LOC106299758, LOC106326855, LOC106335629, LOC106301565, LOC106316078, LOC106336919, LOC106307410, TRNAR-ACG, LOC106314427, LOC106293793, LOC106315209, LOC106313902, LOC106301711, LOC106311855, LOC106345106, LOC106326413, LOC106343334, LOC106331715, LOC106339850, LOC106294481, LOC106326494, LOC106312110,
LOC106318521, LOC106343164, LOC106314289, LOC106344572, LOC106333941, LOC106303344, LOC106294678, LOC106317811, LOC106318746, LOC106320363, LOC106309500, LOC106296364, LOC106301613, LOC106296178, LOC106313505, LOC106334981, LOC106325572, LOC106294913, LOC106345008, LOC106342015, LOC106340150, LOC106300063, LOC106333939, LOC106317125, LOC106305407,
LOC106315663, LOC106342068, LOC106297010, LOC106317731, LOC106342409, LOC106300795, LOC106300817, LOC106309531, LOC106296965, LOC106317990, LOC106327128, LOC106312377, LOC106303221, LOC106296167, ccmFN1, LOC106341131, LOC106339577, LOC106293072, LOC106331620, LOC106318805, LOC106342540, LOC106328523, LOC106318119, LOC106332497, LOC106342173,
LOC106312129, LOC106338597, LOC106296489, LOC106319799, LOC106322919, LOC106331814, LOC106305779, LOC106310126, LOC106295765, LOC106298466, LOC106319787, LOC106332280, LOC106320214, LOC106295147, LOC106334453, LOC106335064, LOC106319298, LOC106305088, LOC106341713, LOC106312702, LOC106295356, LOC106303375, LOC106292964, LOC106339744, LOC106329620,
LOC106311496, LOC106309237, LOC106331686, LOC106301840, LOC106312414, LOC106317097, LOC106295081, LOC106344008, LOC106312657, LOC106342936, LOC106327169, LOC106296102, LOC106336110, LOC106294782, LOC106322712, LOC106310507, LOC106295870, LOC106317977, LOC106326355, LOC106327932, LOC106298967, LOC106325136, LOC106329615, LOC106309492, LOC106326068,
LOC106342528, LOC106329448, TRNAR-CCU, LOC106305930, LOC106315608, LOC106335473, LOC106338644, LOC106300740, LOC106335033, LOC106305765, LOC106336010, LOC106293184, LOC106315869, LOC106334655, LOC106325824, LOC106303058, LOC106300034, LOC106341690, LOC106300217, LOC106294702, orf119, LOC106295234, LOC106341490, LOC106319261, LOC106336012,
LOC106293485, LOC106304060, LOC106294545, LOC106328437, LOC106316815, LOC106304961, LOC106300282, LOC106300096, LOC106324603, LOC106319762, LOC106310673, LOC106327952, LOC106336277, LOC106335428, trnQ, LOC106331629, LOC106318215, LOC106317829, LOC106315821, LOC106336151, LOC106339793, LOC106325545, LOC106318099, LOC106311809, LOC106309639,
LOC106310555, LOC106325907, TRNAR-UCG, LOC106339435, LOC106323975, LOC106312476, LOC106342093, LOC106309562, LOC106326578, LOC106335354, LOC106307688, LOC106294803, LOC106343519, LOC106310939, LOC106336149, LOC106337720, LOC106295056, LOC106319928, LOC106339437, LOC106318375, LOC106304725, LOC106324178, LOC106342691, LOC106307525, LOC106338640,
LOC106305299, LOC106317394, LOC106313481, LOC106329407, LOC106325591, LOC106300320, LOC106299643, LOC106338616, LOC106292593, LOC106309671, LOC106327201, LOC106317836, LOC106313022, LOC106310930, LOC106329697, LOC106318085, LOC106334719, LOC106335036, LOC106310191, LOC106325971, LOC106292881, LOC106298194, LOC106308911, LOC106295793, LOC106320141,
LOC106341976, LOC106327291, LOC106338743, LOC106333696, LOC106315302, LOC106319346, LOC106327108, LOC106341828, LOC106298356, LOC106331691, LOC106339373, LOC106310595, LOC106315818, LOC106316588, LOC106301508, LOC106303995, LOC106307177, LOC106303858, LOC106340301, LOC106303148, LOC106343897, LOC106295283, LOC106323174, LOC106293648, LOC106325051,
LOC106318065, LOC106333145, LOC106292795, LOC106323669, LOC106310068, LOC106311160, LOC106332319, LOC106296431, TRNAA-UGC, LOC106330868, LOC106336484, LOC106306064, LOC106318932, LOC106307868, LOC106293256, LOC106324358, LOC106314281, LOC106334910, LOC106312228, LOC106300386, LOC106318643, LOC106337897, LOC106337936, LOC106329452, LOC106318748,
LOC106308513, LOC106292645, LOC106300930, LOC106302055, LOC106342884, LOC106304595, LOC106308753, LOC106296415, LOC106317777, LOC106329474, LOC106322537, LOC106314015, LOC106339531, LOC106299506, LOC106331737, LOC106323962, LOC106342383, LOC106318237, LOC106334846, LOC106341491, LOC106318125, LOC106343290, LOC106342428, LOC106318764, LOC106333829,
LOC106329038, LOC106326619, LOC106308055, LOC106300457, TRNAP-UGG, LOC106342463, LOC106294646, LOC106345016, LOC106334304, LOC106309856, LOC106309544, LOC106305117, LOC106331491, LOC106331791, LOC106341741, LOC106311822, LOC106344592, LOC106296865, LOC106323294, LOC106295187, LOC106312413, LOC106327797, LOC106328438, LOC106314034, LOC106307191,
LOC106300962, LOC106294833, LOC106335301, LOC106336183, LOC106331345, LOC106332232, LOC106332898, LOC106340814, LOC106342404, LOC106296318, LOC106292328, LOC106335284, LOC106303323, LOC106305864, LOC106331490, LOC106307069, LOC106333332, LOC106332812, LOC106299134, LOC106339392, LOC106295857, LOC106313960, LOC106334566, LOC106335028, LOC106318999
